A KEGG organism pathway
Organism: Acidithiobacillus sibiricus A1 (Prokaryotes > Bacteria > other Pseudomonadota > Acidithiobacillales)
Derived from the reference map by orthology, which does not show that the pathway is active here.
Only part of this genome's gene assignments is listed here.

Reactions
- D-Glucose 1-phosphate => ADP-glucose. ATP + D-Glucose 1-phosphate <=> Diphosphate + ADP-glucose (R00948, EC 2.7.7.27). Catalysed by glucose-1-phosphate adenylyltransferase: glgC (R4T48_11305).

Name of this pathway: Starch and sucrose metabolism - Acidithiobacillus sibiricus A1
KEGG pathway asib00500
Class: Metabolism > Carbohydrate metabolism

Modules complete in this genome
- Glycogen biosynthesis, glucose-1P => glycogen/starch (M00854)
